Protein translocation > nucleus > nucleocytoplasmic transport > cargo receptor activities > import karyopherin (IMB4)
Beta vulgaris, MapMan bin assignment (PLAZA 5.0)

Identifier: 23.5.1.2.5
Parent bin: Protein translocation > nucleus > nucleocytoplasmic transport > cargo receptor activities

Genes assigned to this bin (2):
- EL10Ac6g13093
- EL10Ac9g22362
